EMBL GEMs Mycobacterium chlorophenolicum DSM 43826: Glutamate metabolism
Organism: Mycobacterium chlorophenolicum DSM 43826
4 reactions and 11 genes.
The model file names no subsystems; reactions are grouped by the subsystem or pathway that their identifiers have in BiGG, VMH, KEGG or MetaCyc, so a group may be only a fragment of its pathway.

reaction | equation | compartment | EC | gene rule | PMID
GLNS: Glutamine synthetase | ATP + L-Glutamate + Ammonium -> ADP + L-Glutamine + H+ + Phosphate | cytosol | 6.3.1.2 | WP_048472106.1 or WP_048472755.1 or WP_048473153.1 or (WP_048419151.1 and WP_048468821.1 and WP_048470004.1 and WP_048471090.1) | -
GLUSy: Glutamate synthase (NADPH) | 2-Oxoglutarate + L-Glutamine + H+ + NADPH -> 2 L-Glutamate + NADP+ | cytosol | 1.4.1.13 | WP_048472263.1 and WP_048472264.1 | -
GLUDC: Glutamate Decarboxylase | L-Glutamate + H+ -> 4-Aminobutanoate + CO2 | cytosol | 4.1.1.15 | WP_048471874.1 | -
GLUDxi: Glutamate dehydrogenase  NAD | L-Glutamate + H2O + NAD+ -> 2-Oxoglutarate + H+ + NADH + Ammonium | cytosol | 1.4.1.4 | WP_048473180.1 | -